Valine, leucine and isoleucine degradation in Alcanivorax dieselolei B5
Subsystem of EMBL GEMs Alcanivorax dieselolei B5, a genome-scale metabolic model of Alcanivorax dieselolei B5. It holds 5 reactions and 3 genes.
The model file names no subsystems; reactions are grouped by the subsystem or pathway that their identifiers have in BiGG, VMH, KEGG or MetaCyc, so a group may be only a fragment of its pathway.

1. 3-hydroxyacyl-CoA dehydratase (3-hydroxyisobutyryl-CoA) (mitochondria), EC 4.2.1.17
   H2O + 2-Methylprop-2-enoyl-CoA -> (S)-3-Hydroxyisobutyryl-CoA  (cytosol)

2. 2 Methylprop 2 enoyl CoA  2 Methylbut 2 enoyl CoA, EC 4.2.1.17
   H2O + Trans-2-Methylbut-2-enoyl-CoA <-> (S)-3-Hydroxy-2-methylbutyryl-CoA  (cytosol)
   Genes: WP_014995183.1

3. 3 hydroxyacyl CoA dehydrogenase  2 Methylacetoacetyl CoA, EC 1.1.1.35
   NAD+ + (S)-3-Hydroxy-2-methylbutyryl-CoA <-> H+ + NADH + 2-Methyl-3-acetoacetyl-CoA  (cytosol)

4. 2-Methylacetyl-CoA thiolase, EC 2.3.1.9
   CoA + 2-Methyl-3-acetoacetyl-CoA -> Acetyl-CoA + Propanoyl-CoA  (cytosol)
   Genes: WP_014993753.1 or WP_014995372.1

5. 2-oxoisovalerate dehydrogenase (acylating; 3-methyl-2-oxopentanoate), EC 1.2.1.25
   (S)-3-Methyl-2-oxopentanoate + CoA + NAD+ -> CO2 + NADH + 2-Methylbutanoyl-CoA  (cytosol)